# Phytohormone action > strigolactone > biosynthesis > monooxygenase (MAX1)

Organism: Digitaria exilis
Source: MapMan bin assignment (PLAZA 5.0)

Genes assigned to this bin (8):
- Dexi1A01G0009560
- Dexi1B01G0009180
- Dexi4A01G0015600
- Dexi4B01G0015510
- Dexi5A01G0024390
- Dexi5A01G0024400
- Dexi5B01G0024610
- Dexi5B01G0024620

Identifier: 11.9.1.4
Parent bin: Phytohormone action > strigolactone > biosynthesis
